Glycerophospholipid metabolism - Halomonas sp. R57-5
KEGG pathway ham00564
Organism: Halomonas sp. R57-5 (Prokaryotes > Bacteria > other Gammaproteobacteria > Halomonas)
Genes are placed on KEGG's reference pathway by orthology. The organism may not use every step.
Class: Metabolism > Lipid metabolism

Phosphatidylcholine (PC) biosynthesis, PE => PC (module M00091, complete in this genome)
Step 1: Phosphatidylethanolamine => Phosphatidyl-N-methylethanolamine. S-Adenosyl-L-methionine + Phosphatidylethanolamine <=> S-Adenosyl-L-homocysteine + Phosphatidyl-N-methylethanolamine (R02056, EC 2.1.1.17). Catalysed by phosphatidylethanolamine/phosphatidyl-N-methylethanolamine N-methyltransferase: HALO3981.
Step 2: Phosphatidyl-N-methylethanolamine => Phosphatidyl-N-dimethylethanolamine. S-Adenosyl-L-methionine + Phosphatidyl-N-methylethanolamine <=> S-Adenosyl-L-homocysteine + Phosphatidyl-N-dimethylethanolamine (R03424, EC 2.1.1.71). Catalysed by phosphatidylethanolamine/phosphatidyl-N-methylethanolamine N-methyltransferase: HALO3981.
Step 3: Phosphatidyl-N-dimethylethanolamine => Phosphatidylcholine. S-Adenosyl-L-methionine + Phosphatidyl-N-dimethylethanolamine <=> S-Adenosyl-L-homocysteine + Phosphatidylcholine (R01320, EC 2.1.1.71). Catalysed by phosphatidylethanolamine/phosphatidyl-N-methylethanolamine N-methyltransferase: HALO3981.

Phosphatidylethanolamine (PE) biosynthesis, PA => PS => PE (module M00093, complete in this genome)
Step 1: Phosphatidate => CDP-diacylglycerol. CTP + Phosphatidate <=> Diphosphate + CDP-diacylglycerol (R01799, EC 2.7.7.41). Catalysed by phosphatidate cytidylyltransferase: HALO4060.
Step 2: CDP-diacylglycerol => Phosphatidylserine. CDP-diacylglycerol + L-Serine <=> CMP + Phosphatidylserine (R01800, EC 2.7.8.8). Catalysed by CDP-diacylglycerol---serine O-phosphatidyltransferase: HALO0962.
Step 3: Phosphatidylserine => Phosphatidylethanolamine. Phosphatidylserine <=> Phosphatidylethanolamine + CO2 (R02055, EC 4.1.1.65). Catalysed by phosphatidylserine decarboxylase: HALO3008.

Further reactions
1,2-Diacyl-sn-glycerol => Phosphatidate. ATP + 1,2-Diacyl-sn-glycerol <=> ADP + Phosphatidate (R02240, EC 2.7.1.107). Catalysed by diacylglycerol kinase (ATP): HALO2723, HALO1019.
Phosphatidylcholine => 1-Acyl-sn-glycero-3-phosphocholine. Phosphatidylcholine + H2O <=> 1-Acyl-sn-glycero-3-phosphocholine + Fatty acid (R01315, EC 3.1.1.4). Catalysed by phospholipase A1/A2: HALO1817.
Phosphatidylcholine => 2-Acyl-sn-glycero-3-phosphocholine. Phosphatidylcholine + H2O <=> 2-Acyl-sn-glycero-3-phosphocholine + Fatty acid (R01316, EC 3.1.1.32). Catalysed by phospholipase A1/A2: HALO1817.
sn-Glycero-3-phosphocholine => sn-Glycerol 3-phosphate + Choline. sn-Glycero-3-phosphocholine + H2O <=> Choline + sn-Glycerol 3-phosphate (R01030, EC 3.1.4.46). Catalysed by glycerophosphoryl diester phosphodiesterase: HALO2254, HALO2746, HALO1552.
sn-Glycerol 3-phosphate <=> Glycerone phosphate. sn-Glycerol 3-phosphate + NAD+ <=> Glycerone phosphate + NADH + H+ (R00842, EC 1.1.1.94). Catalysed by glycerol-3-phosphate dehydrogenase (NAD(P)+): HALO2982.
1-Acyl-sn-glycerol 3-phosphate => Phosphatidate. Phosphatidate + CoA <=> 1-Acyl-sn-glycerol 3-phosphate + Acyl-CoA (R02241, EC 2.3.1.51). Catalysed by 1-acyl-sn-glycerol-3-phosphate acyltransferase: HALO4123, HALO4420.
sn-Glycerol 3-phosphate <=> Glycerone phosphate. sn-Glycerol 3-phosphate + NADP+ <=> Glycerone phosphate + NADPH + H+ (R00844, EC 1.1.1.94). Catalysed by glycerol-3-phosphate dehydrogenase (NAD(P)+): HALO2982.
sn-Glycerol 3-phosphate <=> Glycerone phosphate. sn-Glycerol 3-phosphate + FAD <=> Glycerone phosphate + FADH2 (R00848, EC 1.1.5.3). Catalysed by glycerol-3-phosphate dehydrogenase: HALO2737.
sn-Glycerol 3-phosphate => 1-Acyl-sn-glycerol 3-phosphate. Acyl phosphate + sn-Glycerol 3-phosphate <=> 1-Acyl-sn-glycerol 3-phosphate + Orthophosphate (R12241, EC 2.3.1.275). Catalysed by acyl phosphate:glycerol-3-phosphate acyltransferase: HALO1290.
Phosphatidylserine => 2-Acyl-sn-glycero-3-phosphoserine. Phosphatidylserine + H2O <=> 2-Acyl-sn-glycero-3-phosphoserine + Fatty acid (R04034, EC 3.1.1.32). Catalysed by phospholipase A1/A2: HALO1817.
Ethanolamine <=> Acetaldehyde. Ethanolamine <=> Acetaldehyde + Ammonia (R00749, EC 4.3.1.7). Catalysed by ethanolamine ammonia-lyase large subunit: HALO3975; ethanolamine ammonia-lyase small subunit: HALO3974.
Phosphatidylethanolamine => 1-Acyl-sn-glycero-3-phosphoethanolamine. Phosphatidylethanolamine + H2O <=> 1-Acyl-sn-glycero-3-phosphoethanolamine + Fatty acid (R02053, EC 3.1.1.4). Catalysed by phospholipase A1/A2: HALO1817.
sn-Glycero-3-phosphoethanolamine => Ethanolamine + sn-Glycerol 3-phosphate. sn-Glycero-3-phosphoethanolamine + H2O <=> Ethanolamine + sn-Glycerol 3-phosphate (R01470, EC 3.1.4.46). Catalysed by glycerophosphoryl diester phosphodiesterase: HALO2254, HALO2746, HALO1552.
Phosphatidylethanolamine => 2-Acyl-sn-glycero-3-phosphoethanolamine. Phosphatidylethanolamine + H2O <=> 2-Acyl-sn-glycero-3-phosphoethanolamine + Fatty acid (R02054, EC 3.1.1.32). Catalysed by phospholipase A1/A2: HALO1817.
2-Acyl-sn-glycero-3-phosphoethanolamine => Phosphatidylethanolamine. Acyl-[acyl-carrier protein] + 2-Acyl-sn-glycero-3-phosphoethanolamine <=> Acyl-carrier protein + Phosphatidylethanolamine (R04864, EC 2.3.1.40). Catalysed by acyl-[acyl-carrier-protein]-phospholipid O-acyltransferase / long-chain-fatty-acid--[acyl-carrier-protein] ligase: HALO3704.
CDP-diacylglycerol => Phosphatidylglycerophosphate. CDP-diacylglycerol + sn-Glycerol 3-phosphate <=> CMP + Phosphatidylglycerophosphate (R01801, EC 2.7.8.5). Catalysed by CDP-diacylglycerol---glycerol-3-phosphate 3-phosphatidyltransferase: HALO1866.
Phosphatidylglycerophosphate => Phosphatidylglycerol. Phosphatidylglycerophosphate + H2O <=> Phosphatidylglycerol + Orthophosphate (R02029, EC 3.1.3.27). Catalysed by phosphatidylglycerophosphatase A: HALO1365, HALO3269.
Phosphatidylglycerol => Cardiolipin. 2 Phosphatidylglycerol <=> Cardiolipin + Glycerol (R07390, EC 2.7.8.-). Catalysed by cardiolipin synthase A/B: HALO2523, HALO1082.
Phosphatidylglycerol => Cardiolipin. Phosphatidylglycerol + Phosphatidylethanolamine <=> Cardiolipin + Ethanolamine (R11062, EC 2.7.8.-). Catalysed by cardiolipin synthase C: HALO4403.
CDP-diacylglycerol => Phosphatidylcholine. CDP-diacylglycerol + Choline <=> CMP + Phosphatidylcholine (R05794, EC 2.7.8.24). Catalysed by phosphatidylcholine synthase: HALO0732.

Modules complete in this genome
Phosphatidylcholine (PC) biosynthesis, PE => PC (M00091)
Phosphatidylethanolamine (PE) biosynthesis, PA => PS => PE (M00093)
